Nitrogen metabolism - Microbulbifer harenosus CGMCC 1.13584
KEGG pathway mhau00910
Organism: Microbulbifer harenosus CGMCC 1.13584
Derived from the reference map by orthology, which does not show that the pathway is active here.
Only part of this genome's gene assignments is listed here.
Class: Metabolism > Energy metabolism

Dissimilatory nitrate reduction, nitrate => ammonia (module M00530, complete in this genome)
Step 1: Nitrate => Nitrite. Nitrite + Acceptor + H2O <=> Nitrate + Reduced acceptor (R00798, EC 1.7.99.-). Catalysed by nitrate reductase (cytochrome): napA (ACONUD_17715). Alternatively: 2 Ferrocytochrome + Nitrate <=> 2 Ferricytochrome + Nitrite + H2O (R03071, EC 1.9.6.1). Catalysed by nitrate reductase (cytochrome): napA.
Step 2: Nitrite => Ammonia. Reaction R00787 or R05712.

Modules complete in this genome
Dissimilatory nitrate reduction, nitrate => ammonia (M00530)
